One subsystem of EMBL GEMs Sphingomonas echinoides ATCC 14820, a genome-scale metabolic model of Sphingomonas echinoides ATCC 14820: 7 reactions and 6 genes.
The model file names no subsystems; reactions are grouped by the subsystem or pathway that their identifiers have in BiGG, VMH, KEGG or MetaCyc, so a group may be only a fragment of its pathway.

1. Acetylornithine deacetylase, EC 3.5.1.14, 3.5.1.16
   N2-Acetyl-L-ornithine + H2O -> Acetate + L Ornithine  (cytosol)
   Genes: WP_010404053.1

2. Ornithine carbamoyltransferase, EC 2.1.3.3
   Carbamoyl phosphate + L Ornithine <-> L-Citrulline + H+ + Phosphate  (cytosol)
   Genes: WP_010403852.1

3. Dihydroxy acid dehydratase  2 3 dihydroxy 3 methylpentanoate
   (R)-2,3-Dihydroxy-3-methylpentanoate -> H2O + R 2 Oxo 3 methylpentanoate  (cytosol)
   Genes: WP_010404141.1

4. Isoleucine dehydrogenase, EC 1.4.1.20, 1.4.1.9
   H2O + L-Isoleucine + NAD+ <-> H+ + NADH + Ammonium + R 2 Oxo 3 methylpentanoate  (cytosol)
   Genes: WP_010403175.1

5. Histidinol phosphate transaminase, EC 2.6.1.9
   L-Glutamate + 3-(Imidazol-4-yl)-2-oxopropyl phosphate -> 2-Oxoglutarate + H+ + L-Histidinol phosphate  (cytosol)
   Genes: WP_029622924.1

6. Tryptophanase  L cysteine, EC 4.4.1.1, 4.4.1.28, 4.4.1.8
   L-Cysteine + H2O -> H+ + Hydrogen sulfide + Ammonium + Pyruvate  (cytosol)
   Genes: WP_010406642.1

7. 2 keto 4 methylthiobutyrate transamination
   L-Aspartate + 2-keto-4-methylthiobutyrate -> L-Methionine + Oxaloacetate  (cytosol)

Subsystem: Amino acids and related molecules